# Cell wall organisation > hemicellulose > arabinogalactan

Organism: Carica papaya
Source: MapMan bin assignment (PLAZA 5.0)

Cell wall organisation > hemicellulose > arabinogalactan > biosynthesis (10):
Cpa.g.sc14.55, Cpa.g.sc33.19, Cpa.g.c30133, Cpa.g.sc37.101, Cpa.g.sc97.96, Cpa.g.sc828.1, Cpa.g.sc32.97, Cpa.g.sc12.295, Cpa.g.sc152.19, Cpa.g.sc87.79

Cell wall organisation > hemicellulose > arabinogalactan > modification (2):
- Cpa.g.sc6.15
- Cpa.g.sc6.16

Identifier: 21.2.5
Parent bin: Cell wall organisation > hemicellulose
Child terms with annotated genes: Cell wall organisation > hemicellulose > arabinogalactan > biosynthesis (10); Cell wall organisation > hemicellulose > arabinogalactan > modification (2)
